Wnt signaling pathway - Geospiza fortis (medium ground-finch)
KEGG pathway gfr04310
Organism: Geospiza fortis (medium ground-finch) (Eukaryotes > Animals > Birds > Passeriformes)
Derived from the reference map by orthology, which does not show that the pathway is active here.
Class: Environmental Information Processing > Signal transduction

Interactions and regulation (reference wiring, genes placed by orthology)
Key: -> activation, -| inhibition, => induced expression, =| repressed expression, --- binding, -+- dissociation, ..> indirect effect, -/- lost interaction, ... state change.
RSPO1/RSPO2/RSPO3 is linked to LGR4/LGR5/LGR6 (relation type not given)
RSPO1/RSPO2/RSPO3 -| RNF43; ZNRF3
ZNRF3 -| FZD3 group (FZD3, FZD4, FZD5, FZD6, FZD7, FZD1, FZD9, FZD10, 102043157 [FZD2], 102043328 [FZD2])
FZD3 group ..> DVL3/DVL1
DVL3/DVL1 -| GSK3B
DVL3/DVL1 --- CSNK2A2/CSNK2A1
GSK3B -| CTNNB1 (phosphorylation)
CTNNB1 -> TCF7 group (TCF7, TCF7L1, TCF7L2, LEF1)
TCF7 group => JUN; CCND1/CCND2/CCND3; PPARD; 102045386 [MMP7]/102045552 [MMP7]
RNF43 -| FZD3 group
CER1 -| WNT2B group (WNT2B, WNT2, WNT3, WNT3A, WNT4, WNT5B, WNT5A, WNT6, WNT7A, WNT7B, WNT8B, WNT8A, WNT9A, WNT9B, WNT10A, WNT11, WNT16, WNT1, 106631805 [WNT4], 102037571 [WNT11])
WNT2B group -> FZD3 group; LRP5/LRP6
LRP5/LRP6 --- FZD3 group
NOTUM -| WNT2B group
SERPINF1 -| LRP5/LRP6
SFRP1 group (SFRP1, FRZB, SFRP4, SFRP5) -| WNT2B group; FZD3 group
PRKACB --- PSEN1
PRKACB -| GSK3B
PRKACB phosphorylates CTNNB1
PSEN1 -> CTNNB1
CSNK1A1 --- AXIN1/AXIN2; CTNNB1
AXIN1/AXIN2 --- CSNK1E; DVL3/DVL1; GSK3B; APC2/APC; CTNNB1
APC2/APC --- CTNNB1; DVL3/DVL1
LZTS2 -| CTNNB1
MAP3K7 phosphorylates NLK
NLK -| TCF7 group (phosphorylation)
SIRT1 -| CTNNB1
RUVBL1 --- TCF7 group; CTNNB1
SMAD4/102041942 [SMAD4] -> TCF7 group
EP300/CREBBP --- TCF7 group
WIF1 -| WNT2B group
DKK2 -| LRP5/LRP6
SOST -| LRP5/LRP6
BAMBI -> LRP5/LRP6; FZD3 group (binding/association)
BAMBI -> DVL3/DVL1
APCDD1/APCDD1L -| WNT2B group; LRP5/LRP6
NKD1 -> DVL3/DVL1
NKD1 -| DVL3/DVL1
DVL3/DVL1 ..> RAC1/RAC2/RAC3
DVL3/DVL1 --- VANGL2/VANGL1; PRICKLE1/PRICKLE2
PRICKLE1/PRICKLE2 --- VANGL2/VANGL1
RAC1/RAC2/RAC3 -> MAPK8/MAPK9/MAPK10
SENP2 -| DVL3/DVL1
APC2/APC --- SKP1
SKP1 --- TBL1XR1/TBL1X
TBL1XR1/TBL1X --- APC2/APC
TBL1XR1/TBL1X ubiquitinates CTNNB1
SIAH1 --- CACYBP; CTNNB1
CACYBP --- SKP1
BTRC/FBXW11 ubiquitinates CTNNB1
BTRC/FBXW11 --- SKP1
SKP1 --- CUL1
CUL1 --- RBX1
CTNNBIP1 -| CTNNB1
CTBP2/CTBP1/102033763 [CTBP] -| TCF7 group
TLE2 group (TLE2, TLE3, TLE1, TLE4, 102034479 [GRO]) -| TCF7 group
CTNND2 -| TCF7 group
RHOA ..> MAPK8/MAPK9/MAPK10
RHOA -+- DAAM2/DAAM1
RHOA -> ROCK2
DAAM2/DAAM1 --- DVL3/DVL1
WNT11/102037571 [WNT11] -> FZD3 group
FZD3 group --- GPC4; ROR1/ROR2; RYK
INVS --- DVL3/DVL1
WNT5B/WNT5A -> FZD3 group
FZD3 group ..> PLCB4/PLCB1/PLCB2
PLCB4/PLCB1/PLCB2 is linked to CAMK2D group (CAMK2D, CAMK2G, CAMK2A, CAMK2B), PPP3CA group (PPP3CA, PPP3CB, PPP3CC, PPP3R1) and PRKCA/PRKCB/102040754 [PRKCG] via Calcium cation
PPP3CA group dephosphorylates NFATC1/NFATC2/NFATC3

Genes
WNT1 (102033698): Wnt family member 1 [K03209]
WNT2B (102039793): Wnt family member 2B [K00182]
WNT2 (102040836): Wnt family member 2 [K00182]
WNT3 (102040466): Wnt family member 3 [K00312]
WNT3A (102042820): Wnt family member 3A [K00312]
WNT4 (102040060): Wnt family member 4 [K00408]
106631805: protein Wnt-4-like [K00408]
WNT5B (102035335): Wnt family member 5B [K00444]
WNT5A (102037267): Wnt family member 5A [K00444]
WNT6 (102035490): Wnt family member 6 [K00445]
WNT7A (102043987): Wnt family member 7A [K00572]
WNT7B (102044794): Wnt family member 7B [K00572]
WNT8B (102039167): Wnt family member 8B [K00714]
WNT8A (102042115): Wnt family member 8A [K00714]
WNT9A (102036952): Wnt family member 9A [K01064]
WNT9B (102040292): Wnt family member 9B [K01064]
WNT10A (102035663): Wnt family member 10A [K01357]
WNT11 (102036206): Wnt family member 11 [K01384]
102037571: protein Wnt-11b-like [K01384]
WNT16 (102041852): Wnt family member 16 [K01558]
CER1 (102044287): cerberus 1, DAN family BMP antagonist [K01645]
NOTUM (102031975): NOTUM, palmitoleoyl-protein carboxylesterase [K19882; EC 3.1.1.98]
WIF1 (102038719): WNT inhibitory factor 1 [K01691]
SOST (102039959): sclerostin [K16834]
DKK2 (102036077): dickkopf WNT signaling pathway inhibitor 2 [K02165]
SERPINF1 (102041300): serpin family F member 1 [K19614]
SFRP1 (102036668): secreted frizzled related protein 1 [K02166]
FRZB (102038700): frizzled-related protein [K25481]
SFRP4 (102037573): secreted frizzled related protein 4 [K02185]
SFRP5 (102041548): secreted frizzled related protein 5 [K02222]
RSPO1 (102034314): R-spondin 1 [K19471]
RSPO2 (102039136): R-spondin 2 [K23097]
RSPO3 (102043883): R-spondin 3 [K23098]
LGR4 (102042918): leucine rich repeat containing G protein-coupled receptor 4 [K04309]
LGR5 (102040311): leucine rich repeat containing G protein-coupled receptor 5 [K04308]
LGR6 (102037115): leucine rich repeat containing G protein-coupled receptor 6 [K08399]
RNF43 (102037497): ring finger protein 43 [K15694; EC 2.3.2.27]
ZNRF3 (102039297): zinc and ring finger 3 [K16273; EC 2.3.2.27]
FZD7 (102033704): frizzled class receptor 7 [K02432]
FZD1 (102044783): frizzled class receptor 1 [K02432]
102043157: frizzled-2 [K02235]
102043328: frizzled-2-like [K02235]
FZD3 (102041877): frizzled class receptor 3 [K02329]
FZD4 (102036074): frizzled class receptor 4 [K02354]
FZD5 (102033033): frizzled class receptor 5 [K02375]
FZD6 (102036992): frizzled class receptor 6 [K02376]
FZD9 (102034797): frizzled class receptor 9 [K02842]
FZD10 (102040561): frizzled class receptor 10 [K02842]
LRP5 (102043682): LDL receptor related protein 5 [K03068]
LRP6 (102045063): LDL receptor related protein 6 [K03068]
BAMBI (102035799): BMP and activin membrane bound inhibitor [K10162]
APCDD1 (102034734): APC down-regulated 1 [K25812]
APCDD1L (102042242): APC down-regulated 1 like [K25812]
CSNK1E (102035003): casein kinase I isoform epsilon [K08960; EC 2.7.11.1]
CCDC88C (102033368): coiled-coil domain containing 88C [K25811]
DVL3 (102039062): dishevelled segment polarity protein 3 [K02353]
DVL1 (102042753): dishevelled segment polarity protein 1 [K02353]
CSNK2A2 (102034730): casein kinase 2 alpha 2 [K03097; EC 2.7.11.1]
CSNK2A1 (102036085): casein kinase 2 alpha 1 [K03097; EC 2.7.11.1]
NKD1 (102043536): naked cuticle homolog 1 [K03213]
SENP2 (102042147): SUMO1/sentrin/SMT3 specific peptidase 2 [K03345; EC 3.4.22.68]
GSK3B (102034944): glycogen synthase kinase 3 beta [K03083; EC 2.7.11.26]
CTNNB1 (102043187): catenin beta 1 [K02105]
AXIN1 (102034015): axin 1 [K02157]
AXIN2 (102040633): axin 2 [K04385]
APC2 (102038857): APC2, WNT signaling pathway regulator [K02085]
APC (102041365): APC, WNT signaling pathway regulator [K02085]
CSNK1A1 (102035497): casein kinase 1 alpha 1 [K08957; EC 2.7.11.1]
TCF7 (102036749): transcription factor 7 (T-cell specific, HMG-box) [K02620]
TCF7L1 (102039905): uncharacterized protein DDB_G0290685 [K04490]
TCF7L2 (102035103): transcription factor 7 like 2 [K04491]
LEF1 (102034937): lymphoid enhancer binding factor 1 [K04492]
LZTS2 (106631924): leucine zipper tumor suppressor 2 [K26471]
CTNNBIP1 (102041017): catenin beta interacting protein 1 [K04493]
CBY1 (102035684): chibby family member 1, beta catenin antagonist [K23402]
MCC (102040744): mutated in colorectal cancers [K26734]
SIRT1 (102038978): sirtuin 1 [K11411; EC 2.3.1.286]
102033763: C-terminal-binding protein 2-like [K04496; EC 1.1.1.428]
CTBP2 (102041811): C-terminal binding protein 2 [K04496; EC 1.1.1.428]
CTBP1 (102044654): C-terminal binding protein 1 [K04496; EC 1.1.1.428]
TLE2 (102034306): transducin-like enhancer protein 2 [K04497]
102034479: transducin-like enhancer protein 1 [K04497]
TLE3 (102034578): transducin like enhancer of split 3 [K04497]
TLE1 (102045458): transducin like enhancer of split 1 [K04497]
TLE4 (102045627): transducin-like enhancer protein 4 [K04497]
CTNND2 (102043960): catenin delta 2 [K23491]
EP300 (102038495): E1A binding protein p300 [K04498; EC 2.3.1.48]
CREBBP (102043483): CREB binding protein [K04498; EC 2.3.1.48]
RUVBL1 (102040208): RuvB like AAA ATPase 1 [K04499; EC 5.6.2.4]
102041942: mothers against decapentaplegic homolog 4-like [K04501]
SMAD4 (102043998): SMAD family member 4 [K04501]
SMAD3 (102040325): SMAD family member 3 [K23605]
MAP3K7 (102039929): mitogen-activated protein kinase kinase kinase 7 [K04427; EC 2.7.11.25]
NLK (102033058): nemo like kinase [K04468; EC 2.7.11.24]
JUN (102039078): Jun proto-oncogene, AP-1 transcription factor subunit [K04448]
CCND1 (102042858): cyclin D1 [K04503]
CCND2 (102034688): cyclin D2 [K10151]
CCND3 (102033692): cyclin D3 [K10152]
CCN4 (102032178): WNT1 inducible signaling pathway protein 1 [K22471]
PPARD (102034366): peroxisome proliferator activated receptor delta [K04504]
102045386: matrilysin-like [K01397; EC 3.4.24.23]
102045552: stromelysin-1-like [K01397; EC 3.4.24.23]
PSEN1 (102031986): presenilin 1 [K04505; EC 3.4.23.-]
PRKACB (102039982): protein kinase cAMP-activated catalytic subunit beta [K04345; EC 2.7.11.11]
SIAH1 (102040458): siah E3 ubiquitin protein ligase 1 [K04506; EC 2.3.2.27]
CACYBP (102045604): calcyclin binding protein [K04507]
SKP1 (102038546): S-phase kinase associated protein 1 [K03094]
TBL1XR1 (102037197): transducin beta like 1 X-linked receptor 1 [K04508]
TBL1X (102041298): transducin beta like 1X-linked [K04508]
BTRC (102038820): beta-transducin repeat containing E3 ubiquitin protein ligase [K03362]
FBXW11 (102045368): F-box and WD repeat domain containing 11 [K03362]
CUL1 (102038503): cullin 1 [K03347]
RBX1 (102037823): ring-box 1 [K03868; EC 2.3.2.32]
CELSR1 (102033671): cadherin EGF LAG seven-pass G-type receptor 1 [K04600]
CELSR2 (102032901): cadherin EGF LAG seven-pass G-type receptor 2 [K04601]
CELSR3 (102038959): cadherin EGF LAG seven-pass G-type receptor 3 [K04602]
VANGL2 (102034429): VANGL planar cell polarity protein 2 [K04510]
VANGL1 (102035564): VANGL planar cell polarity protein 1 [K04510]
PRICKLE1 (102033155): prickle planar cell polarity protein 1 [K04511]
PRICKLE2 (102043063): prickle planar cell polarity protein 2 [K04511]
INVS (102031933): inversin [K19626]
ANKRD6 (102039073): ankyrin repeat domain 6 [K21435]
DAAM2 (102033477): dishevelled associated activator of morphogenesis 2 [K04512]
DAAM1 (102042173): dishevelled associated activator of morphogenesis 1 [K04512]
RHOA (102034459): ras homolog family member A [K04513]
ROCK2 (102032829): Rho associated coiled-coil containing protein kinase 2 [K17388; EC 2.7.11.39]
RAC1 (102035279): ras-related C3 botulinum toxin substrate 1 (rho family, small GTP binding protein Rac1) [K04392]
RAC2 (102031835): ras-related C3 botulinum toxin substrate 2 (rho family, small GTP binding protein Rac2) [K07860]
RAC3 (102043334): ras-related C3 botulinum toxin substrate 3 (rho family, small GTP binding protein Rac3) [K07861]
MAPK8 (102036009): mitogen-activated protein kinase 8 [K04440; EC 2.7.11.24]
MAPK9 (102043222): mitogen-activated protein kinase 9 [K04440; EC 2.7.11.24]
MAPK10 (102043776): mitogen-activated protein kinase 10 [K04440; EC 2.7.11.24]
GPC4 (102041834): glypican 4 [K08110]
ROR1 (102033779): receptor tyrosine kinase like orphan receptor 1 [K05122; EC 2.7.10.1]
ROR2 (102040617): receptor tyrosine kinase like orphan receptor 2 [K05123; EC 2.7.10.1]
RYK (102042479): receptor-like tyrosine kinase [K05128; EC 2.7.10.1]
PLCB4 (102031336): phospholipase C beta 4 [K05858; EC 3.1.4.11]
PLCB1 (102037268): phospholipase C beta 1 [K05858; EC 3.1.4.11]
PLCB2 (102045029): phospholipase C beta 2 [K05858; EC 3.1.4.11]
CAMK2D (102031855): calcium/calmodulin-dependent protein kinase type II delta chain [K04515; EC 2.7.11.17]
CAMK2G (102036854): calcium/calmodulin dependent protein kinase II gamma [K04515; EC 2.7.11.17]
CAMK2A (102040653): calcium/calmodulin dependent protein kinase II alpha [K04515; EC 2.7.11.17]
CAMK2B (102041076): calcium/calmodulin dependent protein kinase II beta [K04515; EC 2.7.11.17]
PPP3CA (102037137): protein phosphatase 3 catalytic subunit alpha [K04348; EC 3.1.3.16]
PPP3CB (102037249): protein phosphatase 3 catalytic subunit beta [K04348; EC 3.1.3.16]
PPP3CC (102039738): protein phosphatase 3 catalytic subunit gamma [K04348; EC 3.1.3.16]
PPP3R1 (102034017): protein phosphatase 3 regulatory subunit B, alpha [K06268]
PRKCA (102043485): protein kinase C alpha [K02677; EC 2.7.11.13]
PRKCB (102041922): protein kinase C beta [K19662; EC 2.7.11.13]
102040754: protein kinase C gamma type-like [K19663; EC 2.7.11.13]
NFATC1 (102038895): nuclear factor of activated T-cells 1 [K04446]
NFATC2 (102045241): nuclear factor of activated T-cells 2 [K17332]
NFATC3 (102038668): nuclear factor of activated T-cells 3 [K17333]
